A KEGG organism pathway
Organism: Candidatus Nitrospira inopinata (Prokaryotes > Bacteria > Nitrospirota > Nitrospira)
The steps and any description are KEGG's general ones. This genome's genes are matched to them by orthology.

[Reaction sequence 1 (genes listed for only part of it)]
1) D-Galactose => alpha-D-Galactose. Reaction R10619. No gene is listed for this step.
2) alpha-D-Galactose => alpha-D-Galactose 1-phosphate. Reaction R01092. No gene is listed for this step.
3) alpha-D-Galactose 1-phosphate + UDP-glucose <=> UDP-alpha-D-galactose + D-Glucose 1-phosphate. UDP-glucose + alpha-D-Galactose 1-phosphate <=> D-Glucose 1-phosphate + UDP-alpha-D-galactose (R00955, EC 2.7.7.12). Catalysed by UDPglucose--hexose-1-phosphate uridylyltransferase: galT (NITINOP_0007).
4) UDP-alpha-D-galactose <=> UDP-glucose. UDP-glucose <=> UDP-alpha-D-galactose (R00291, EC 5.1.3.2). Catalysed by UDP-glucose 4-epimerase: NITINOP_1404, galE (NITINOP_3180).

[Further reactions]
D-Tagatose 6-phosphate <=> D-Tagatose 1,6-bisphosphate. D-Tagatose 6-phosphate + ATP <=> D-Tagatose 1,6-bisphosphate + ADP (R03236, EC 2.7.1.11). Catalysed by ATP-dependent phosphofructokinase / diphosphate-dependent phosphofructokinase: pfkA (NITINOP_0538).
alpha-D-Glucose <=> alpha-D-Glucose 6-phosphate. ATP + alpha-D-Glucose <=> ADP + alpha-D-Glucose 6-phosphate (R01786, EC 2.7.1.2). Catalysed by glucokinase: glk (NITINOP_0914).
D-Glucose 1-phosphate <=> UDP-glucose. UTP + D-Glucose 1-phosphate <=> Diphosphate + UDP-glucose (R00289, EC 2.7.7.9). Catalysed by UTP--glucose-1-phosphate uridylyltransferase: yngB (NITINOP_3139).
D-Glucose 1-phosphate <=> alpha-D-Glucose 6-phosphate (R00959, EC 5.4.2.2). Catalysed by phosphoglucomutase: pgm (NITINOP_2245); phosphomannomutase / phosphoglucomutase: manB_pgm (NITINOP_3080).

The pathway described above: Galactose metabolism - Candidatus Nitrospira inopinata
KEGG pathway nio00052
Class: Metabolism > Carbohydrate metabolism
